Tetrahydrofolate biosynthesis in Bacteroides graminisolvens DSM 19988 = JCM 15093

Class: Cofactor biosynthesis. Proteins placed by automatic annotation (unreviewed entries).

Sub-pathway: 2-amino-4-hydroxy-6-hydroxymethyl-7,8-dihydropteridine diphosphate from 7,8-dihydroneopterin triphosphate
Step 3 of 4: dihydroneopterin aldolase (EC 4.1.2.25). Genes: JCM15093_1973 (A0A069D3D2)
  7,8-dihydroneopterin = 6-hydroxymethyl-7,8-dihydropterin + glycolaldehyde [RHEA:10540]

Sub-pathway: 5,6,7,8-tetrahydrofolate from 7,8-dihydrofolate
Step 1 of 1: dihydrofolate reductase (EC 1.5.1.3). Genes: JCM15093_3378 (A0A069D6S0)
  (6S)-5,6,7,8-tetrahydrofolate + NADP(+) = 7,8-dihydrofolate + NADPH + H(+) [RHEA:15009]

Not placed at a step:
Other members. Genes: JCM15093_1063 (A0A069D0M8), JCM15093_3019 (A0A069D610)
